Ribosome 30S subunit in Commensalibacter melissae AMU001

Genome GCF_003691365.1 (Alphaproteobacteria); 21 of 21 orthologous groups present.

- RpsA, Ribosomal protein S1 (COG0539): D9V35_RS03055 (WP_110438746.1, 575 aa)
- RpsB, Ribosomal protein S2 (COG0052): D9V35_RS05320 (WP_110438106.1, 262 aa)
- RpsC, Ribosomal protein S3 (COG0092): D9V35_RS06985 (WP_110438400.1, 225 aa)
- RpsD, Ribosomal protein S4 or related protein (COG0522): D9V35_RS05000 (WP_110438048.1, 205 aa)
- RpsE, Ribosomal protein S5 (COG0098): D9V35_RS06930 (WP_110438389.1, 192 aa)
- RpsF, Ribosomal protein S6 (COG0360): D9V35_RS06750 (WP_122123875.1, 160 aa)
- RpsG, Ribosomal protein S7 (COG0049): D9V35_RS07030 (WP_122123905.1, 158 aa)
- RpsH, Ribosomal protein S8 (COG0096): D9V35_RS06945 (WP_110438392.1, 132 aa)
- RpsI, Ribosomal protein S9 (COG0103): D9V35_RS01390 (WP_110439378.1, 165 aa)
- RpsJ, Ribosomal protein S10 (COG0051): D9V35_RS07020 (WP_110438407.1, 102 aa)
- RpsK, Ribosomal protein S11 (COG0100): D9V35_RS06900 (WP_110438383.1, 130 aa)
- RpsL, Ribosomal protein S12 (COG0048): D9V35_RS07035 (WP_003621118.1, 123 aa)
- RpsM, Ribosomal protein S13 (COG0099): D9V35_RS06905 (WP_110438384.1, 125 aa)
- RpsN, Ribosomal protein S14 (COG0199): D9V35_RS06950 (WP_110438393.1, 101 aa)
- RpsO, Ribosomal protein S15P/S13E (COG0184): D9V35_RS08425 (WP_110439101.1, 89 aa)
- RpsP, Ribosomal protein S16 (COG0228): D9V35_RS03970 (WP_122123463.1, 119 aa)
- RpsQ, Ribosomal protein S17 (COG0186): D9V35_RS06970 (WP_110438397.1, 92 aa)
- RpsR, Ribosomal protein S18 (COG0238): D9V35_RS06745 (WP_110438356.1, 91 aa)
- RpsS, Ribosomal protein S19 (COG0185): D9V35_RS06995 (WP_110438402.1, 92 aa)
- RpsT, Ribosomal protein S20 (COG0268): D9V35_RS04565 (WP_110437968.1, 89 aa)
- RpsU, Ribosomal protein S21 (COG0828): D9V35_RS04005 (WP_084440514.1, 67 aa)
